Organism: Allium sativum
Source: MapMan bin assignment (PLAZA 5.0)

Maltose transporter (2):
Asa4G02019, Asa5G05269

MapMan bin: Carbohydrate metabolism > starch metabolism > degradation > sugar translocation
Identifier: 3.2.3.4
Parent bin: Carbohydrate metabolism > starch metabolism > degradation
Child terms with annotated genes: Carbohydrate metabolism > starch metabolism > degradation > sugar translocation > maltose transporter (MEX) (2)
